Pathway: Chloroalkane and chloroalkene degradation - Methyloceanibacter caenitepidi
KEGG pathway mcg00625
Organism: Methyloceanibacter caenitepidi (Prokaryotes > Bacteria > Alphaproteobacteria > Methyloceanibacter)
Genes are placed on KEGG's reference pathway by orthology. The organism may not use every step.
Only part of this genome's gene assignments is listed here.
Class: Metabolism > Xenobiotics biodegradation and metabolism

Reactions
- Chloroacetic acid => Glycolate. Chloroacetic acid + H2O <=> Glycolate + Hydrochloric acid (R05287, EC 3.8.1.2). Catalysed by 2-haloacid dehalogenase: GL4_2253.
- 2-Chloroethanol => Chloroacetaldehyde. 2-Chloroethanol + 2 Ferricytochrome cL <=> Chloroacetaldehyde + 2 Ferrocytochrome cL + 2 H+ (R09128, EC 1.1.2.7). Catalysed by methanol dehydrogenase (cytochrome c) subunit 1: GL4_0421; methanol dehydrogenase (cytochrome c) subunit 2: GL4_0424.
- trans-3-Chloro-2-propene-1-ol => trans-3-Chloroallyl aldehyde. trans-3-Chloro-2-propene-1-ol + NAD+ <=> trans-3-Chloroallyl aldehyde + NADH + H+ (R05233, EC 1.1.1.1). Catalysed by alcohol dehydrogenase, propanol-preferring: GL4_0818.
- cis-3-Chloro-2-propene-1-ol => cis-3-Chloroallyl aldehyde. cis-3-Chloro-2-propene-1-ol + NAD+ <=> cis-3-Chloroallyl aldehyde + NADH + H+ (R05234, EC 1.1.1.1). Catalysed by alcohol dehydrogenase, propanol-preferring: GL4_0818.
